Biosynthesis of type II polyketide products in Pseudomonas faucium
Subsystem of 2740518.4 (emmamglass/ProbioticsAndWomensHealth), a genome-scale metabolic model of Pseudomonas faucium. It holds 5 reactions and 4 genes.
The model file names no subsystems; reactions are grouped by the subsystem or pathway that their identifiers have in BiGG, VMH, KEGG or MetaCyc, so a group may be only a fragment of its pathway.
The model names genes by KEGG entries, such as sct:SCAT_p0753. These are probably homologs, not this organism's own genes.

reaction | equation | compartment | EC | gene rule | PMID
rxn16178_c: epsilon-rhodomycin-T acylhydrolase | epsilon-Rhodomycin T + H2O ⇌ 15-Demethoxy-epsilon-rhodomycin + H+ + Methanol | cytosol | - | ag:AAA83422 | -
rxn16195_c: R09354 | Plicamycin → 4'-keto-mithramycin + 2 H+ | cytosol | - | ag:CAK50787 | -
rxn16156_c: R09307 | (S)-Hemiketal → (S)-4-(3'-acetyl-5'-hydroxy-4'-oxo-1',4'-dihydronapthalen-2'-yl)-3-hydroxybutanoate | cytosol | - | sct:SCAT_p0753 | -
rxn16157_c: R09308 | (S)-Hemiketal → H2O + (S)-DNPA | cytosol | 4.2.1.- | sct:SCAT_p0753 | -
rxn04527_c: rxn04527 | (S)-DNPA + 2 H+ ⇌ 5-Deoxodihydrokalafungin | cytosol | - | sdv:BN159_2506 | -